Organism: Beta vulgaris
Source: MapMan bin assignment (PLAZA 5.0)

CNX-CRT cycle (4):
EL10Ac4g10005, EL10Ac5g11263, EL10Ac4g09819, EL10Ac3g06014

UDP-glucose glycoprotein glucosyltransferase (1):
EL10Ac4g08781

Alpha-1,2 mannosidase (1):
EL10Ac8g19694

Alpha-1,2 exomannosidase (2):
EL10Ac5g10823, EL10Ac3g06835

MapMan bin: Protein homeostasis > protein quality control > ER Quality Control (ERQC) machinery > calnexin/calreticulin chaperone system
Identifier: 19.1.1.1
Parent bin: Protein homeostasis > protein quality control > ER Quality Control (ERQC) machinery
Child terms with annotated genes: Protein homeostasis > protein quality control > ER Quality Control (ERQC) machinery > calnexin/calreticulin chaperone system > CNX-CRT cycle (4); Protein homeostasis > protein quality control > ER Quality Control (ERQC) machinery > calnexin/calreticulin chaperone system > UDP-glucose glycoprotein glucosyltransferase (UGGT) (1); Protein homeostasis > protein quality control > ER Quality Control (ERQC) machinery > calnexin/calreticulin chaperone system > alpha-1,2 mannosidase (MNS) (1); Protein homeostasis > protein quality control > ER Quality Control (ERQC) machinery > calnexin/calreticulin chaperone system > alpha-1,2 exomannosidase (MNL) (2)
